Inositol phosphate metabolism in Acidovorax caeni R 24608
Subsystem of AGORA2 Acidovorax caeni R 24608, a genome-scale metabolic model of Acidovorax caeni R 24608, version 2.01. It holds 3 reactions and 1 gene.

1. Myo-Inositol 1-Phosphatase, EC 3.1.3.25
   H2O + 1D-myo-inositol 1-phosphate(2-) -> myo-inositol + phosphate  (cytosol)
   Genes: BN2503_RS13215
   Rhea 27673; KEGG R01185; MetaNetX MNXR101570

2. Myo-Inositol 3-Phosphatase, EC 3.1.3.25
   H2O + 1D-myo-inositol 3-phosphate(2-) -> myo-inositol + phosphate  (cytosol)
   Genes: BN2503_RS13215
   Rhea 30742; KEGG R01187; MetaNetX MNXR101574

3. Myo-Inositol 4-Phosphatase, EC 3.1.3.25
   H2O + 1D-myo-inositol 4-phosphate(2-) -> myo-inositol + phosphate  (cytosol)
   Genes: BN2503_RS13215
   Rhea 30738; KEGG R01186; MetaNetX MNXR101579